Regulon: Prupe.5G003000 targets
Species: Prunus persica
Database: PlantRegMap
Method: promoter motif matches that lie in conserved elements or pass the FunTFBS conservation filter

Targets with a functional binding site (FunTFBS) (6):
Prupe.1G089100, Prupe.6G159600, Prupe.1G112500, Prupe.7G243900, Prupe.2G301200, Prupe.2G301300

Targets with a motif in a conserved element (31):
Prupe.6G093900, Prupe.7G153700, Prupe.3G199600, Prupe.6G054400, Prupe.1G435400, Prupe.5G125700, Prupe.6G177200, Prupe.3G165100, Prupe.6G267100, Prupe.1G504100, Prupe.6G293400, Prupe.6G300000, Prupe.6G139700, Prupe.8G247200, Prupe.5G061800, Prupe.7G038200, Prupe.6G312900, Prupe.6G333500, Prupe.7G166300, Prupe.4G029900, Prupe.3G285200, Prupe.3G113800, Prupe.6G026300, Prupe.7G100800, Prupe.2G218000,
Prupe.1G140600, Prupe.5G239100, Prupe.6G329500, Prupe.1G435500, Prupe.8G232200, Prupe.1G306300
